Protein lipoylation via endogenous pathway in Saccharothrix carnea

Class: Protein modification. Proteins placed by automatic annotation (unreviewed entries).

Sub-pathway: protein N(6)-(lipoyl)lysine from octanoyl-[acyl-carrier-protein]
Step 1 of 2: lipoyl(octanoyl) transferase (EC 2.3.1.181). Genes: lipB (B0I31_110142, A0A2P8I3K4), lipB (B0I31_103230, A0A2P8IDC7)
  octanoyl-[ACP] + L-lysyl-[protein] = N(6)-octanoyl-L-lysyl-[protein] + holo-[ACP] + H(+) [RHEA:17665]
Step 2 of 2: lipoyl synthase (EC 2.8.1.8). Genes: lipA (B0I31_103236, A0A2P8IDF7)
  [[Fe-S] cluster scaffold protein carrying a second [4Fe-4S](2+) cluster] + N(6)-octanoyl-L-lysyl-[protein] + 2 oxidized [2Fe-2S]-[ferredoxin] + 2 S-adenosyl-L-methionine + 4 H(+) = [[Fe-S] cluster scaffold protein] + N(6)-[(R)-dihydrolipoyl]-L-lysyl-[protein] + 4 Fe(3+) + 2 hydrogen sulfide + 2 5'-deoxyadenosine + 2 L-methionine + 2 reduced [2Fe-2S]-[ferredoxin] [RHEA:16585]
